Organism: Veillonella rodentium. Proteins placed by automatic annotation (unreviewed entries).

Sub-pathway: L-tryptophan from chorismate
Step 2 of 5: anthranilate phosphoribosyltransferase (EC 2.4.2.18). Genes: trpD (SAMEA44547418_00183, A0A239Y9P8)
  N-(5-phospho-beta-D-ribosyl)anthranilate + diphosphate = 5-phospho-alpha-D-ribose 1-diphosphate + anthranilate [RHEA:11768]
Step 4 of 5: indole-3-glycerol-phosphate synthase (EC 4.1.1.48); phosphoribosylanthranilate isomerase (EC 5.3.1.24). Genes: trpC (SAMEA44547418_00184, A0A239YA97)
  1-(2-carboxyphenylamino)-1-deoxy-D-ribulose 5-phosphate + H(+) = (1S,2R)-1-C-(indol-3-yl)glycerol 3-phosphate + CO2 + H2O [RHEA:23476]
  N-(5-phospho-beta-D-ribosyl)anthranilate = 1-(2-carboxyphenylamino)-1-deoxy-D-ribulose 5-phosphate [RHEA:21540]
Step 5 of 5: tryptophan synthase (EC 4.2.1.20). Genes: trpB (SAMEA44547418_00185, A0A239Y999), trpA (SAMEA44547418_00186, A0A239YBT1)
  (1S,2R)-1-C-(indol-3-yl)glycerol 3-phosphate + L-serine = D-glyceraldehyde 3-phosphate + L-tryptophan + H2O [RHEA:10532]

Pathway: L-tryptophan biosynthesis (amino-acid biosynthesis) in Veillonella rodentium.
